MapMan bin: Nutrient uptake > nitrogen assimilation > ammonium assimilation > glutamine synthetase activities > plastidial glutamine synthetase (GLN2)
Species: Utricularia gibba
Database: MapMan bin assignment (PLAZA 5.0)
Identifier: 25.1.4.1.2
Parent bin: Nutrient uptake > nitrogen assimilation > ammonium assimilation > glutamine synthetase activities

Genes assigned to this bin (1):
- unitig_748.g8356
